Pathway: Various types of N-glycan biosynthesis - Nothobranchius furzeri (turquoise killifish)
KEGG pathway nfu00513
Organism: Nothobranchius furzeri (turquoise killifish) (Eukaryotes > Animals > Fishes > other Teleostei)
Derived from the reference map by orthology, which does not show that the pathway is active here.
Class: Metabolism > Glycan biosynthesis and metabolism

## Reactions
  (Glc)3 (GlcNAc)2 (Man)9 (PP-Dol)1 + Protein asparagine => Dolichyl diphosphate + (Glc)3 (GlcNAc)2 (Man)9 (Asn)1. Protein asparagine + G00008 <=> Dolichyl diphosphate + G00009 (R05976, EC 2.4.99.18). Catalysed by dolichyl-diphosphooligosaccharide---protein glycosyltransferase subunit 4: ost4 (107378153); dolichyl-diphosphooligosaccharide---protein glycosyltransferase: 107372383, 107375652, stt3a (107386017), 107394545; dolichyl-diphosphooligosaccharide---protein glycosyltransferase subunit 1 (ribophorin I): rpn1 (107385421); dolichyl-diphosphooligosaccharide---protein glycosyltransferase subunit 2 (ribophorin II): rpn2 (107385832); dolichyl-diphosphooligosaccharide---protein glycosyltransferase subunit DAD1/OST2: dad1 (107384223); dolichyl-diphosphooligosaccharide---protein glycosyltransferase subunit DDOST/WBP1: ddost (107390343); dolichyl-diphosphooligosaccharide---protein glycosyltransferase subunit MAGT1/TUSC3: magt1 (107389187), 107391086; oligosaccharyltransferase complex subunit OSTC: ostc (107377081); transmembrane protein 258: tmem258 (107388691); dolichyl-diphosphooligosaccharide--protein glycosyltransferase subunit KCP2: krtcap2 (107379606).
  (GlcNAc)2 (Man)9 (Asn)1 => (GlcNAc)2 (Man)8 (Asn)1. H2O + G00011 <=> D-Mannose + G10694 (R06722, EC 3.2.1.209). Catalysed by endoplasmic reticulum Man9GlcNAc2 1,2-alpha-mannosidase: man1b1a (107375119).
  (GlcNAc)2 (Man)8 (Asn)1 => (GlcNAc)2 (Man)5 (Asn)1. G10694 + 3 H2O <=> G00012 + 3 D-Mannose (R12479, EC 3.2.1.113). Catalysed by mannosyl-oligosaccharide alpha-1,2-mannosidase: man1a1 (107377742), 107379332, man1a2 (107389604).
  (GlcNAc)2 (Man)5 (Asn)1 => (GlcNAc)3 (Man)5 (Asn)1. UDP-N-acetyl-D-glucosamine + G00012 <=> UDP + G00013 (R05983, EC 2.4.1.101). Catalysed by alpha-1,3-mannosyl-glycoprotein beta-1,2-N-acetylglucosaminyltransferase: mgat1a (107379083), mgat1b (107383270).
  (GlcNAc)3 (Man)5 (Asn)1 => (GlcNAc)3 (Man)3 (Asn)1. G00013 + 2 H2O <=> G00014 + 2 alpha-D-Mannose (R05984, EC 3.2.1.114). Catalysed by alpha-mannosidase II: man2a1 (107374983), man2a2 (107388979).
  (GlcNAc)3 (Man)3 (Asn)1 => (GlcNAc)4 (Man)3 (Asn)1. UDP-N-acetyl-D-glucosamine + G00014 <=> UDP + G00015 (R05985, EC 2.4.1.143). Catalysed by alpha-1,6-mannosyl-glycoprotein beta-1,2-N-acetylglucosaminyltransferase: mgat2 (107378078), si:ch73-91k6.2 (107378240).
  (GlcNAc)4 (Man)3 (Asn)1 => Core fucose. GDP-L-fucose + G00015 <=> GDP + Core fucose (R05988, EC 2.4.1.68). Catalysed by glycoprotein 6-alpha-L-fucosyltransferase: fut8b (107377715).
  Core fucose => (Gal)2 (GlcNAc)4 (LFuc)1 (Man)3 (Asn)1. 2 UDP-D-galactose + Core fucose <=> 2 UDP + G00017 (R05989, EC 2.4.1.38). Catalysed by beta-1,4-galactosyltransferase 1: 107373064, b4galt1l (107381099), 107382441, 107382995, 107395677, 107396800; beta-1,4-galactosyltransferase 2: b4galt2 (107383812); beta-1,4-galactosyltransferase 3: b4galt3 (107373848), si:dkey-199f5.8 (107379065).
  (GlcNAc)3 (Man)3 (Asn)1 => (GlcNAc)3 (LFuc)1 (Man)3 (Asn)1. GDP-L-fucose + G00014 <=> GDP + G10770 (R09319, EC 2.4.1.68). Catalysed by glycoprotein 6-alpha-L-fucosyltransferase: fut8b.
  (Gal)1 (GlcNAc)3 (LFuc)1 (Man)3 (Asn)1 => (Gal)1 (GlcNAc)2 (LFuc)1 (Man)3 (Asn)1. G13057 + H2O <=> N-Acetyl-D-glucosamine + G13058 (R09323, EC 3.2.1.52). Catalysed by hexosaminidase: hexd (107388284).
  UDP-N-acetyl-D-glucosamine + N-Acetyl-D-glucosaminyldiphosphodolichol <=> UDP + N,N'-Chitobiosyldiphosphodolichol (R05970, EC 2.4.1.141). Catalysed by beta-1,4-N-acetylglucosaminyltransferase: alg13 (107378296), alg13 (107393843); beta-1,4-N-acetylglucosaminyltransferase: alg14 (107382622).
  GDP-D-mannose + N,N'-Chitobiosyldiphosphodolichol <=> GDP + G00003 (R05972, EC 2.4.1.142). Catalysed by beta-1,4-mannosyltransferase: alg1 (107395405).
  GDP-D-mannose + G00003 <=> GDP + G00004 (R05973, EC 2.4.1.132). Catalysed by alpha-1,3/alpha-1,6-mannosyltransferase: alg2 (107379741).
  UDP-N-acetyl-D-glucosamine + G00015 <=> UDP + G00020 (R05987, EC 2.4.1.145). Catalysed by alpha-1,3-mannosylglycoprotein beta-1,4-N-acetylglucosaminyltransferase A/B: mgat4b (107380872), 107386978, mgat4a (107389787).
  G00005 + GDP-D-mannose <=> G10526 + GDP (R06127, EC 2.4.1.131). Catalysed by alpha-1,2-mannosyltransferase: alg11 (107381107), 107389590.
  G10526 + GDP-D-mannose <=> G00006 + GDP (R06128, EC 2.4.1.131). Catalysed by alpha-1,2-mannosyltransferase: alg11, 107389590.
  GDP-D-mannose + G00004 <=> GDP + G00005 (R06238, EC 2.4.1.257). Catalysed by alpha-1,3/alpha-1,6-mannosyltransferase: alg2.
  Dolichyl phosphate D-mannose + G00006 <=> Dolichyl phosphate + G10595 (R06258, EC 2.4.1.258). Catalysed by alpha-1,3-mannosyltransferase: alg3 (107384062).
  Dolichyl phosphate D-mannose + G10596 <=> Dolichyl phosphate + G10597 (R06260, EC 2.4.1.260). Catalysed by alpha-1,6-mannosyltransferase: alg12 (107383916).
  Dolichyl phosphate D-mannose + G10597 <=> Dolichyl phosphate + G00007 (R06261, EC 2.4.1.261). Catalysed by alpha-1,2-mannosyltransferase: alg9 (107386374).

## Interactions and regulation (reference wiring, genes placed by orthology)
  man1b1a is linked to man1a1/man1a2/107379332 [MAN1A_C] (relation type not given).
  man1a1/man1a2/107379332 [MAN1A_C] is linked to mgat1a/mgat1b (relation type not given).
  mgat1a/mgat1b is linked to man2a1/man2a2 (relation type not given).
  man2a1/man2a2 is linked to mgat2/si:ch73-91k6.2 (relation type not given).

## Other genes on the map
  st3gal3b (107397021): CMP-N-acetylneuraminate-beta-1,4-galactoside alpha-2,3-sialyltransferase [K00781; EC 2.4.3.6]
  b4galnt3b (107388842): beta-1,4-N-acetylgalactosaminyltransferase 3-like [K09656; EC 2.4.1.244]
  b4galnt4a (107389008): N-acetyl-beta-glucosaminyl-glycoprotein 4-beta-N-acetylgalactosaminyltransferase 1 [K09657; EC 2.4.1.244]
  chst8 (107382095): carbohydrate 4-sulfotransferase 8 [K09672; EC 2.8.2.-]
  hexb (107374957): beta-hexosaminidase subunit beta [K12373; EC 3.2.1.52]
  hexa (107388519): LOW QUALITY PROTEIN: beta-hexosaminidase subunit alpha [K12373; EC 3.2.1.52]
  mgat4c (107388342): alpha-1,3-mannosyl-glycoprotein 4-beta-N-acetylglucosaminyltransferase C isoform X1 [K13748; EC 2.4.1.201, 2.4.1.145]
  107391540: alpha-1,3-mannosyl-glycoprotein 4-beta-N-acetylglucosaminyltransferase C-like [K13748; EC 2.4.1.201, 2.4.1.145]
  107395515: alpha-1,3-mannosyl-glycoprotein 4-beta-N-acetylglucosaminyltransferase C-like [K13748; EC 2.4.1.201, 2.4.1.145]

## Modules complete in this genome
  N-glycosylation by oligosaccharyltransferase (M00072)
